A KEGG organism pathway
Organism: Pseudomonas silesiensis (Prokaryotes > Bacteria > other Gammaproteobacteria > Pseudomonas)
Genes are placed on KEGG's reference pathway by orthology. The organism may not use every step.

[Reactions]
- Daidzin => Daidzein. Daidzin + H2O <=> Daidzein + beta-D-Glucose (R13051, EC 3.2.1.21). Catalysed by beta-glucosidase: PMA3_05535, PMA3_22840.
- Genistin => Genistein. Genistin + H2O <=> Genistein + beta-D-Glucose (R13052, EC 3.2.1.21). Catalysed by beta-glucosidase: PMA3_05535, PMA3_22840.
- Isoquercitrin => Quercetin. Isoquercitrin + H2O <=> Quercetin + beta-D-Glucose (R13065, EC 3.2.1.21). Catalysed by beta-glucosidase: PMA3_05535, PMA3_22840.
- Naringenin 7-O-beta-D-glucoside => Naringenin. Naringenin 7-O-beta-D-glucoside + H2O <=> Naringenin + beta-D-Glucose (R13081, EC 3.2.1.21). Catalysed by beta-glucosidase: PMA3_05535, PMA3_22840.

Name of this pathway: Degradation of flavonoids - Pseudomonas silesiensis
KEGG pathway psil00946
Class: Metabolism > Biosynthesis of other secondary metabolites
